Alpha-ribazole biosynthesis in Devosia insulae DS-56

Class: Nucleoside biosynthesis. Proteins placed by automatic annotation (unreviewed entries).

Sub-pathway: alpha-ribazole from 5,6-dimethylbenzimidazole
Step 1 of 2: nicotinate-nucleotide--dimethylbenzimidazole phosphoribosyltransferase (EC 2.4.2.21). Genes: cobT (VW23_012110, A0A1E5XUW2)
  5,6-dimethylbenzimidazole + nicotinate beta-D-ribonucleotide = alpha-ribazole 5'-phosphate + nicotinate + H(+) [RHEA:11196]
